D-galactose detoxification

Organism: Rosa multiflora
Source: RmultifloraCyc enzyme list, placed on PMN pathways by enzyme name (computationally predicted pathway/genome database)

Reaction steps:
1. α-D-galactopyranose + ATP => H+ + α-D-galactose 1-phosphate + ADP (EC 2.7.1.6; GALACTOKIN-RXN)
   enzyme: galactokinase, encoded by RMU_SC0007063.1_G000006, RMU_SC0009636.1_G000002, RMU_SSC0000272.1_G000001
2. H+ + α-D-galactose 1-phosphate + UTP => UDP-α-D-galactose + diphosphate (EC 2.7.7.10, 2.7.7.64; UTPHEXPURIDYLYLTRANS-RXN)
   enzyme: UDP-galactose pyrophosphorylase, encoded by RMU_SC0009497.1_G000007
3. UDP-α-D-galactose <=> UDP-α-D-glucose (EC 5.1.3.2; UDPGLUCEPIM-RXN)
   enzyme: UDP-glucose 4-epimerase, encoded by RMU_SC0016854.1_G000005, RMU_SC0005573.1_G000012, RMU_SC0005810.1_G000003, RMU_SC0007063.1_G000006, RMU_SC0034934.1_G000006, RMU_SC0043116.1_G000002, RMU_SC0008345.1_G000004, RMU_CO8107064.1_G000001, RMU_SC0009636.1_G000002, RMU_SC0010033.1_G000005, RMU_SC0004908.1_G000007

Genes (13): RMU_SC0007063.1_G000006, RMU_SC0009636.1_G000002, RMU_SSC0000272.1_G000001, RMU_SC0009497.1_G000007, RMU_SC0016854.1_G000005, RMU_SC0005573.1_G000012, RMU_SC0005810.1_G000003, RMU_SC0034934.1_G000006, RMU_SC0043116.1_G000002, RMU_SC0008345.1_G000004, RMU_CO8107064.1_G000001, RMU_SC0010033.1_G000005, RMU_SC0004908.1_G000007

Identifier: PWY-3821
Synonyms: UDP-D-galatose biosynthesis (from D-galactose)
Pathway class: Detoxification
Linked pathways: UDP-α-D-glucose -> UDP-α-D-xylose biosynthesis -> sucrose biosynthesis I (from photosynthesis)
Evidence in the reference record: computational

Summary (from the reference record of this pathway):
Even at low concentrations, free galactose and its derivatives are toxic to plants. This has been shown to be due to the inhibition of incorporation of glucose into cellulose, which in turns results in an inhibition of elongation of growth. However the molecular basis galactose toxicity is unclear. Feeding inhibitory concentrations of external galactose to intact roots is linked to an increase in galactose-1-phosphate but a decrease of UDP-galactose. It was shown that galactose-1-phosphate can act as a competitive inhibitor of UTP:glucose-1-phosphate uridyl transferase thereby inhibiting the formation of UDP-glucose, a precursor of cellulose biosynthesis (note that it was subsequently argued that the concentration of galactose-1-phosphate used in the experiment is unlikely to be physiological [PMID 9225860]. Other studies using galactose-resistant cell lines offered UDP-galactose as the main toxic metabolite (resistant lines were characterized by increased levels of UDP-galactose-4-epimerase). Irrespective of the exact mode of toxicity, plants must exercise a tight control over the levels of free galactose and its phosphorylated derivatives. Although galactose degradation is often understood to occur via the transfer of the UDP moiety of UDP-glucose to galactose-1-phosphate to form UDP-galactose (Leloir pathway, see galactose degradation I (Leloir pathway)), the degradation of galactose has also been shown in plants to occur via the conversion of galactose-1-phosphate to UDP-galactose by an uridyltransferase using UTP as uridine diphosphate source. The uridylation of galactose-1-phosphate is followed by the epimerization of UDP-galactose into UDP-glucose which is thought to play a central role as 'branch point' metabolite (formation of glucose-1-phosphate for energy needs, synthesis of transportable sucrose, or cell-wall synthesis in developing seedlings).
